Organism: Punica granatum. Proteins placed by automatic annotation (unreviewed entries).

Member: phosphoenolpyruvate carboxykinase (ATP) (EC 4.1.1.49). Genes: LOC116196350 (A0A218XMC1), CRG98_037515 (A0A2I0IDI4)
  oxaloacetate + ATP = phosphoenolpyruvate + ADP + CO2 [RHEA:18617]

Pathway: gluconeogenesis (carbohydrate biosynthesis) in Punica granatum.
